Glycerolipid metabolism in Celeribacter marinus IMCC 12053
Subsystem of EMBL GEMs Celeribacter marinus IMCC 12053, a genome-scale metabolic model of Celeribacter marinus IMCC 12053. It holds 3 reactions and 5 genes.
The model file names no subsystems; reactions are grouped by the subsystem or pathway that their identifiers have in BiGG, VMH, KEGG or MetaCyc, so a group may be only a fragment of its pathway.

- D-Glyceraldehyde + H+ + NADPH -> Glycerol + NADP+ in the cytosol. Alcohol dehydrogenase  glycerol  NADP (EC 1.1.1.72), encoded by WP_062219589.1.
- ATP + Dihydroxyacetone -> ADP + Dihydroxyacetone phosphate + H+ in the cytosol. Dihydroxyacetone kinase (EC 2.7.1.29), encoded by WP_062217032.1 or WP_062219158.1.
- D-Glyceraldehyde + H2O + NAD+ -> (R)-Glycerate + 2 H+ + NADH in the cytosol. D-Glyceraldehyde dehydrogenase (EC 1.2.1.3), encoded by WP_062216523.1 or WP_062216802.1.